Protein translocation > chloroplast > inner envelope Sec2 post-import insertion system > component SecY2
Physcomitrium patens, MapMan bin assignment (PLAZA 5.0)

Identifier: 23.1.4.2
Parent bin: Protein translocation > chloroplast > inner envelope Sec2 post-import insertion system

Genes assigned to this bin (1):
- LOC112292853 (preprotein translocase subunit SCY2, chloroplastic)
